MDP0000907929 targets (part 2 of 2)
Malus domestica, PlantRegMap

Method: promoter scan with the factor's binding motif, no further support

Genes with the motif in their promoter, continued:
MDP0000180382, MDP0000175481, MDP0000212849, MDP0000231393, MDP0000354635, MDP0000565195, MDP0000439245, MDP0000150498, MDP0000259059, MDP0000206858, MDP0000334305, MDP0000659459, MDP0000297478, MDP0000144274, MDP0000257866, MDP0000320212, MDP0000213610, MDP0000795091, MDP0000122716, MDP0000668135, MDP0000412469, MDP0000306980, MDP0000257671, MDP0000296712, MDP0000650389,
MDP0000589403, MDP0000324381, MDP0000163467, MDP0000353766, MDP0000486046, MDP0000181206, MDP0000249582, MDP0000232509, MDP0000680536, MDP0000281935, MDP0000705325, MDP0000235932, MDP0000344348, MDP0000256989, MDP0000924219, MDP0000122465, MDP0000672486, MDP0000126269, MDP0000254554, MDP0000214924, MDP0000933141, MDP0000277759, MDP0000248104, MDP0000198243, MDP0000770775,
MDP0000147542, MDP0000220141, MDP0000293456, MDP0000149168, MDP0000235425, MDP0000175555, MDP0000253221, MDP0000312366, MDP0000452572, MDP0000881238, MDP0000179656, MDP0000231147, MDP0000598183, MDP0000129188, MDP0000153378, MDP0000260092, MDP0000463259, MDP0000415972, MDP0000205846, MDP0000484742, MDP0000331172, MDP0000178948, MDP0000198012, MDP0000183478, MDP0000608278,
MDP0000920009, MDP0000135105, MDP0000255864, MDP0000711904, MDP0000631128, MDP0000143024, MDP0000907447, MDP0000160348, MDP0000505331, MDP0000520421, MDP0000281232, MDP0000291761, MDP0000257309, MDP0000884150, MDP0000255900, MDP0000309381, MDP0000153450, MDP0000781859, MDP0000794077, MDP0000162054, MDP0000203157, MDP0000139433, MDP0000387483, MDP0000224544, MDP0000865687,
MDP0000668419, MDP0000149385, MDP0000199422, MDP0000264329, MDP0000163448, MDP0000831501, MDP0000931380, MDP0000195716, MDP0000256210, MDP0000319434, MDP0000343864, MDP0000477774, MDP0000376664, MDP0000254354, MDP0000247199, MDP0000134259, MDP0000300930, MDP0000157397, MDP0000587638, MDP0000744772, MDP0000269865, MDP0000615684, MDP0000518347, MDP0000154475, MDP0000493644,
MDP0000259640, MDP0000545219, MDP0000370612, MDP0000656330, MDP0000164790, MDP0000230390, MDP0000046158, MDP0000244230, MDP0000167378, MDP0000145449, MDP0000838746, MDP0000123251, MDP0000287321, MDP0000301516, MDP0000191469, MDP0000813278, MDP0000858452, MDP0000122904, MDP0000165534, MDP0000162593, MDP0000321945, MDP0000277912, MDP0000694227, MDP0000509428, MDP0000224531,
MDP0000238683, MDP0000204706, MDP0000293097, MDP0000453272, MDP0000282894, MDP0000365467, MDP0000242979, MDP0000145897, MDP0000617417, MDP0000235571, MDP0000581817, MDP0000925279, MDP0000168773, MDP0000196686, MDP0000213448, MDP0000125233, MDP0000307451, MDP0000163852, MDP0000125673, MDP0000211991, MDP0000385350, MDP0000466386, MDP0000299357, MDP0000257937, MDP0000264457,
MDP0000196647, MDP0000868562, MDP0000311632, MDP0000605825, MDP0000801378, MDP0000215866, MDP0000429215, MDP0000389147, MDP0000430527, MDP0000136254, MDP0000205864, MDP0000264119, MDP0000318876, MDP0000304723, MDP0000761794, MDP0000135668, MDP0000325746, MDP0000295058, MDP0000170857, MDP0000474771, MDP0000252256, MDP0000258205, MDP0000795580, MDP0000160422, MDP0000219695,
MDP0000144927, MDP0000226868, MDP0000224875, MDP0000385176, MDP0000203894, MDP0000145996, MDP0000660290, MDP0000277710, MDP0000148840, MDP0000420268, MDP0000301925, MDP0000259176, MDP0000256162, MDP0000237536, MDP0000234503, MDP0000220519, MDP0000218595, MDP0000261331, MDP0000755351, MDP0000811981, MDP0000682858, MDP0000300751, MDP0000178814, MDP0000312492, MDP0000161677,
MDP0000686503, MDP0000260910, MDP0000313224, MDP0000234852, MDP0000805790, MDP0000247088, MDP0000136836, MDP0000284812, MDP0000443824, MDP0000872301, MDP0000322202, MDP0000306656, MDP0000292041, MDP0000499658, MDP0000445589, MDP0000656663, MDP0000223072, MDP0000133105, MDP0000183506, MDP0000871689, MDP0000134566, MDP0000542539, MDP0000618921, MDP0000291164, MDP0000286077,
MDP0000312297, MDP0000295964, MDP0000122126, MDP0000547836, MDP0000245414, MDP0000282546, MDP0000309412, MDP0000667377, MDP0000197624, MDP0000196491, MDP0000663723, MDP0000239152, MDP0000904290, MDP0000203939, MDP0000361550, MDP0000319175, MDP0000149007, MDP0000426097, MDP0000259073, MDP0000929496, MDP0000314369, MDP0000240321, MDP0000293923, MDP0000193128, MDP0000390650,
MDP0000703143, MDP0000608203, MDP0000851695, MDP0000620549, MDP0000207938, MDP0000337690, MDP0000278555, MDP0000248430, MDP0000230300, MDP0000399495, MDP0000244462, MDP0000297154, MDP0000207588, MDP0000407301, MDP0000652004, MDP0000356032, MDP0000773166, MDP0000315705, MDP0000647267, MDP0000172493, MDP0000119818, MDP0000232774, MDP0000233893, MDP0000166790, MDP0000258751,
MDP0000220589, MDP0000317594, MDP0000209947, MDP0000846147, MDP0000807011, MDP0000315214, MDP0000167338, MDP0000300938, MDP0000179306, MDP0000248635, MDP0000145323, MDP0000820365, MDP0000139833, MDP0000254861, MDP0000277640, MDP0000232281, MDP0000196436, MDP0000451696, MDP0000268909, MDP0000136074, MDP0000245995, MDP0000138669, MDP0000199846, MDP0000149354, MDP0000297283,
MDP0000438931, MDP0000255534, MDP0000321202, MDP0000523959, MDP0000269776, MDP0000357718, MDP0000176045, MDP0000144846, MDP0000274031, MDP0000137841, MDP0000174368, MDP0000197361, MDP0000320714, MDP0000792536, MDP0000163157, MDP0000296026, MDP0000353778, MDP0000318891, MDP0000303666, MDP0000233502, MDP0000198665, MDP0000287566, MDP0000770666, MDP0000320323, MDP0000625989,
MDP0000190016, MDP0000291916, MDP0000401001, MDP0000273224, MDP0000505282, MDP0000158139, MDP0000212901, MDP0000520536, MDP0000824892, MDP0000346808, MDP0000181419, MDP0000279943, MDP0000034413, MDP0000334473, MDP0000951638, MDP0000127757, MDP0000277836, MDP0000265764, MDP0000192366, MDP0000713403, MDP0000260367, MDP0000339689, MDP0000369910, MDP0000313042, MDP0000449758,
MDP0000250862, MDP0000771727, MDP0000234501, MDP0000269498, MDP0000161139, MDP0000180538, MDP0000189780, MDP0000941113, MDP0000258608, MDP0000941598, MDP0000299980, MDP0000273872, MDP0000370271, MDP0000396627, MDP0000211972, MDP0000183712, MDP0000633537, MDP0000220421, MDP0000438728, MDP0000207079, MDP0000188377, MDP0000255530, MDP0000947744, MDP0000375384, MDP0000694848,
MDP0000544795, MDP0000342721, MDP0000218166, MDP0000623632, MDP0000262752, MDP0000124546, MDP0000033287, MDP0000573752, MDP0000244543, MDP0000532342, MDP0000132207, MDP0000561875, MDP0000162582, MDP0000855106, MDP0000330296, MDP0000156700, MDP0000278580, MDP0000276120, MDP0000275997, MDP0000549101, MDP0000484325, MDP0000181883, MDP0000310700, MDP0000127781, MDP0000134248,
MDP0000251344, MDP0000805749, MDP0000467241, MDP0000186579, MDP0000146449, MDP0000143280, MDP0000202726, MDP0000124089, MDP0000213481, MDP0000535805, MDP0000180167, MDP0000661395, MDP0000616396, MDP0000133340, MDP0000143163, MDP0000251594, MDP0000141948, MDP0000128464, MDP0000278963, MDP0000308048, MDP0000855442, MDP0000169812, MDP0000119945, MDP0000185766, MDP0000151939,
MDP0000243227, MDP0000195268, MDP0000423722, MDP0000636632, MDP0000643415, MDP0000203688, MDP0000753637, MDP0000163893, MDP0000273828, MDP0000165341, MDP0000212007, MDP0000178400, MDP0000138367, MDP0000218959, MDP0000895339, MDP0000798169, MDP0000235119, MDP0000292917, MDP0000409061, MDP0000588168, MDP0000804883, MDP0000155265, MDP0000851479, MDP0000221154, MDP0000680417,
MDP0000289026, MDP0000266680, MDP0000161757, MDP0000166111, MDP0000228611, MDP0000120204, MDP0000157113, MDP0000928127, MDP0000553908, MDP0000288897, MDP0000194096, MDP0000316513, MDP0000681158, MDP0000185254, MDP0000231092, MDP0000649673, MDP0000164201, MDP0000927246, MDP0000499050, MDP0000216667, MDP0000141727, MDP0000306185, MDP0000315706, MDP0000619436, MDP0000747140,
MDP0000302120, MDP0000342671, MDP0000789873, MDP0000266286, MDP0000129937, MDP0000767961, MDP0000206763, MDP0000787720, MDP0000240395, MDP0000265560, MDP0000594042, MDP0000912733, MDP0000177664, MDP0000487296, MDP0000451740, MDP0000617887, MDP0000379524, MDP0000222764, MDP0000121525, MDP0000129796, MDP0000643281, MDP0000245553, MDP0000842985, MDP0000128351, MDP0000650576,
MDP0000188873, MDP0000506408, MDP0000638244, MDP0000891417, MDP0000206050, MDP0000900326, MDP0000572781, MDP0000520923, MDP0000161563, MDP0000688415, MDP0000309677, MDP0000172879, MDP0000493215, MDP0000321374, MDP0000316017, MDP0000628931, MDP0000312875, MDP0000856242, MDP0000717000, MDP0000425942, MDP0000918514, MDP0000264506, MDP0000143092, MDP0000752720, MDP0000218980,
MDP0000659978, MDP0000942775, MDP0000209633, MDP0000131577, MDP0000697140, MDP0000596988, MDP0000063945, MDP0000121771, MDP0000313704, MDP0000176449, MDP0000732207, MDP0000945608, MDP0000279102, MDP0000163831, MDP0000240624, MDP0000311320, MDP0000265378, MDP0000299826, MDP0000074103, MDP0000559265, MDP0000221796, MDP0000165865, MDP0000199181, MDP0000262759, MDP0000296716,
MDP0000283556, MDP0000214579, MDP0000277822, MDP0000547261, MDP0000534942, MDP0000069844, MDP0000142676, MDP0000836141, MDP0000256797, MDP0000334474, MDP0000670832, MDP0000191667, MDP0000193095, MDP0000061330, MDP0000309164, MDP0000210334, MDP0000257021, MDP0000537425, MDP0000540243, MDP0000278575, MDP0000215770, MDP0000316000, MDP0000437664, MDP0000758868, MDP0000219102,
MDP0000653678, MDP0000314776, MDP0000920434, MDP0000279154, MDP0000243404, MDP0000320196, MDP0000125650, MDP0000121625, MDP0000241561, MDP0000139962, MDP0000260962, MDP0000617021, MDP0000266270, MDP0000806021, MDP0000368098, MDP0000568623, MDP0000819543, MDP0000126972, MDP0000543788, MDP0000123414, MDP0000430897, MDP0000580803, MDP0000123338, MDP0000781028, MDP0000315206,
MDP0000174076, MDP0000153362, MDP0000870821, MDP0000236580, MDP0000279862, MDP0000282906, MDP0000453000, MDP0000155207, MDP0000314074, MDP0000357921, MDP0000364206, MDP0000200482, MDP0000311711, MDP0000188935, MDP0000755036, MDP0000908448, MDP0000268731, MDP0000863900, MDP0000166262, MDP0000219690, MDP0000179232, MDP0000295931, MDP0000262555, MDP0000261199, MDP0000795863,
MDP0000306619, MDP0000300361, MDP0000283089, MDP0000321763, MDP0000160957, MDP0000927973, MDP0000291509, MDP0000377232, MDP0000088788, MDP0000217331, MDP0000678218, MDP0000260541, MDP0000277093, MDP0000223038, MDP0000201082, MDP0000202473, MDP0000225483, MDP0000311341, MDP0000236317, MDP0000322619, MDP0000847546, MDP0000519168, MDP0000319669, MDP0000250568, MDP0000392540,
MDP0000127499, MDP0000227849, MDP0000200696, MDP0000248399, MDP0000305859, MDP0000321771, MDP0000298108, MDP0000194507, MDP0000297803, MDP0000198394, MDP0000167309, MDP0000299680, MDP0000124599, MDP0000239503, MDP0000166913, MDP0000218367, MDP0000565336, MDP0000231826, MDP0000283297, MDP0000232179, MDP0000820273, MDP0000186590, MDP0000506720, MDP0000813995, MDP0000290272,
MDP0000130493, MDP0000482287, MDP0000231031, MDP0000501474, MDP0000208044, MDP0000123878, MDP0000138035, MDP0000278543, MDP0000822395, MDP0000273645, MDP0000256433, MDP0000823925, MDP0000274850, MDP0000435007, MDP0000567118, MDP0000263703, MDP0000118831, MDP0000221714, MDP0000146914, MDP0000505481, MDP0000229910, MDP0000241823, MDP0000606495, MDP0000120732, MDP0000135968,
MDP0000237156, MDP0000224125, MDP0000198495, MDP0000299780, MDP0000235752, MDP0000240984, MDP0000159103, MDP0000902285, MDP0000204514, MDP0000945293, MDP0000155018, MDP0000462686, MDP0000201016, MDP0000237553, MDP0000286762, MDP0000199002, MDP0000479186, MDP0000186024, MDP0000196515, MDP0000280877, MDP0000119523, MDP0000168054, MDP0000319960, MDP0000627599, MDP0000464941,
MDP0000905253, MDP0000729522, MDP0000154982, MDP0000939108, MDP0000319119, MDP0000431203, MDP0000120430, MDP0000169719, MDP0000280855, MDP0000807780, MDP0000257019, MDP0000570859, MDP0000255931, MDP0000240673, MDP0000422409, MDP0000685835, MDP0000313727, MDP0000274084, MDP0000150310, MDP0000222708, MDP0000628484, MDP0000120934, MDP0000185799, MDP0000359486, MDP0000415407,
MDP0000595966, MDP0000266454, MDP0000140221, MDP0000190783, MDP0000263404, MDP0000315078, MDP0000316490, MDP0000231620, MDP0000148952, MDP0000774756, MDP0000849106, MDP0000234215, MDP0000127646, MDP0000163713, MDP0000486589, MDP0000750612, MDP0000173700, MDP0000269334, MDP0000141448, MDP0000671726, MDP0000120315, MDP0000394528, MDP0000336843, MDP0000192747, MDP0000690931,
MDP0000289324, MDP0000949917, MDP0000571638, MDP0000272631, MDP0000121883, MDP0000340776, MDP0000198602, MDP0000127973, MDP0000221637, MDP0000269729, MDP0000660702, MDP0000461431, MDP0000488713, MDP0000131597, MDP0000850984, MDP0000253466, MDP0000217341, MDP0000250093, MDP0000738303, MDP0000322504, MDP0000532338, MDP0000486576, MDP0000593991, MDP0000205957, MDP0000150528,
MDP0000228282, MDP0000147398, MDP0000243873, MDP0000264714, MDP0000342451, MDP0000163134, MDP0000246033, MDP0000533332, MDP0000207309, MDP0000608720, MDP0000514812, MDP0000538720, MDP0000240117, MDP0000321200, MDP0000464944, MDP0000170858, MDP0000248777, MDP0000161368, MDP0000621947, MDP0000229541, MDP0000290884, MDP0000501526, MDP0000141450, MDP0000270565, MDP0000238928,
MDP0000209675, MDP0000121657, MDP0000707914, MDP0000343460, MDP0000245896, MDP0000204777, MDP0000196408, MDP0000305352, MDP0000553864, MDP0000335952, MDP0000181802, MDP0000323425, MDP0000555175, MDP0000160924, MDP0000888429, MDP0000312991, MDP0000267064, MDP0000192603, MDP0000135303, MDP0000152263, MDP0000241199, MDP0000325082, MDP0000282341, MDP0000260408, MDP0000541168,
MDP0000146979, MDP0000861937, MDP0000372527, MDP0000176096, MDP0000174759, MDP0000294359, MDP0000672760, MDP0000129926, MDP0000202690, MDP0000124420, MDP0000312973, MDP0000304374, MDP0000264592, MDP0000825385, MDP0000206298, MDP0000261893, MDP0000290457, MDP0000355128, MDP0000321249, MDP0000323291, MDP0000762034, MDP0000325334, MDP0000321191, MDP0000305676, MDP0000632173,
MDP0000588595, MDP0000881293, MDP0000719559, MDP0000385481, MDP0000140220, MDP0000767560, MDP0000836370, MDP0000301638, MDP0000148150, MDP0000157387, MDP0000203689, MDP0000336864, MDP0000147719, MDP0000295604, MDP0000296057, MDP0000864575, MDP0000746184, MDP0000297073, MDP0000185350, MDP0000403994, MDP0000321308, MDP0000702799, MDP0000836784, MDP0000252652, MDP0000856348,
MDP0000398757, MDP0000312626, MDP0000130010, MDP0000191432, MDP0000574459, MDP0000238462, MDP0000285147, MDP0000454719, MDP0000151748, MDP0000021772, MDP0000280717, MDP0000216886, MDP0000132058, MDP0000682282, MDP0000173942, MDP0000143909, MDP0000173769, MDP0000270051, MDP0000439248, MDP0000296681, MDP0000870406, MDP0000354666, MDP0000395867, MDP0000284750, MDP0000160248,
MDP0000275713, MDP0000263882, MDP0000347332, MDP0000175173, MDP0000231392, MDP0000534564, MDP0000286271, MDP0000149018, MDP0000341784, MDP0000462149, MDP0000871896, MDP0000657082, MDP0000169407, MDP0000342589, MDP0000474481, MDP0000162584, MDP0000246006, MDP0000340624, MDP0000175030, MDP0000130821, MDP0000271685, MDP0000288128, MDP0000247382, MDP0000125401, MDP0000431306,
MDP0000288719, MDP0000309772, MDP0000854831, MDP0000653125, MDP0000140313, MDP0000049514, MDP0000275013, MDP0000668129, MDP0000252114, MDP0000124806, MDP0000898896, MDP0000122084, MDP0000355657, MDP0000300940, MDP0000203199, MDP0000236361, MDP0000287109, MDP0000186511, MDP0000177068, MDP0000272351, MDP0000948530, MDP0000236994, MDP0000399562, MDP0000803726, MDP0000524677,
MDP0000815376, MDP0000864669, MDP0000306669, MDP0000200382, MDP0000137888, MDP0000686221, MDP0000138249, MDP0000501226, MDP0000287764, MDP0000226112, MDP0000208198, MDP0000252440, MDP0000271554, MDP0000237113, MDP0000710522, MDP0000234989, MDP0000323356, MDP0000157642, MDP0000304216, MDP0000162465, MDP0000142734, MDP0000158855, MDP0000208604, MDP0000552995, MDP0000231783,
MDP0000206910, MDP0000434391, MDP0000687363, MDP0000120221, MDP0000825188, MDP0000875783, MDP0000210650, MDP0000280160, MDP0000285242, MDP0000678361, MDP0000300149, MDP0000266288, MDP0000277095, MDP0000508809, MDP0000333167, MDP0000916573, MDP0000463489, MDP0000401219, MDP0000461299, MDP0000120649, MDP0000636177, MDP0000846070, MDP0000320418, MDP0000235846, MDP0000159296,
MDP0000160390, MDP0000659511, MDP0000282166, MDP0000181717, MDP0000825978, MDP0000822936, MDP0000157033, MDP0000244982, MDP0000275090, MDP0000162585, MDP0000228271, MDP0000294096, MDP0000265366, MDP0000625181, MDP0000346172, MDP0000291733, MDP0000225376, MDP0000312563, MDP0000402781, MDP0000149531, MDP0000262625, MDP0000254255, MDP0000308373, MDP0000608501, MDP0000312590,
MDP0000311594, MDP0000317007, MDP0000305218, MDP0000193905, MDP0000200608, MDP0000165448, MDP0000269044, MDP0000175487, MDP0000884780, MDP0000479961, MDP0000040248, MDP0000296109, MDP0000225163, MDP0000322264, MDP0000132630, MDP0000283804, MDP0000789056, MDP0000551921, MDP0000318252, MDP0000233115, MDP0000295688, MDP0000878409, MDP0000309673, MDP0000820780, MDP0000187655,
MDP0000154312, MDP0000322658, MDP0000212453, MDP0000573228, MDP0000177928, MDP0000296304, MDP0000285775, MDP0000132504, MDP0000513437, MDP0000779773, MDP0000279583, MDP0000878300, MDP0000242816, MDP0000397367, MDP0000437676, MDP0000220074, MDP0000365663, MDP0000221204, MDP0000199885, MDP0000189664, MDP0000237978, MDP0000314811, MDP0000929304, MDP0000259187, MDP0000278218,
MDP0000190363, MDP0000319404, MDP0000128896, MDP0000306392, MDP0000321577, MDP0000167161, MDP0000781460, MDP0000195974, MDP0000460288, MDP0000260287, MDP0000218945, MDP0000619501, MDP0000170457, MDP0000746621, MDP0000315172, MDP0000302858, MDP0000221211, MDP0000867016, MDP0000527667, MDP0000283542, MDP0000229381, MDP0000127005, MDP0000797451, MDP0000244000, MDP0000198205,
MDP0000199606, MDP0000277383, MDP0000299245, MDP0000623220, MDP0000227527, MDP0000688572, MDP0000840014, MDP0000917312, MDP0000294759, MDP0000121840, MDP0000679625, MDP0000126842, MDP0000145448, MDP0000239170, MDP0000125742, MDP0000139035, MDP0000303619, MDP0000159240, MDP0000164430, MDP0000124211, MDP0000339274, MDP0000129677, MDP0000810744, MDP0000307703, MDP0000219841,
MDP0000243946, MDP0000263713, MDP0000884053, MDP0000298510, MDP0000299568, MDP0000307134, MDP0000196982, MDP0000667895, MDP0000313744, MDP0000356203, MDP0000174515, MDP0000290378, MDP0000312564, MDP0000258780, MDP0000538912, MDP0000170708, MDP0000950691, MDP0000166159, MDP0000176755, MDP0000425394, MDP0000302397, MDP0000174282, MDP0000385140, MDP0000219632, MDP0000402954,
MDP0000528775, MDP0000629768, MDP0000243618, MDP0000188919, MDP0000242241, MDP0000212924, MDP0000549056, MDP0000203102, MDP0000238100, MDP0000271128, MDP0000221409, MDP0000417686, MDP0000258953, MDP0000232384, MDP0000240766, MDP0000253721, MDP0000661908, MDP0000497724, MDP0000175066, MDP0000268085, MDP0000304468, MDP0000165386, MDP0000156312, MDP0000176034, MDP0000232309,
MDP0000457070, MDP0000670900, MDP0000258605, MDP0000161897, MDP0000280591, MDP0000710436, MDP0000470064, MDP0000852747, MDP0000291473, MDP0000237000, MDP0000767733, MDP0000284211, MDP0000807796, MDP0000786620, MDP0000303241, MDP0000339332, MDP0000292349, MDP0000220114, MDP0000232713, MDP0000224315, MDP0000592047, MDP0000124943, MDP0000275151, MDP0000742278, MDP0000278716,
MDP0000769617, MDP0000571121, MDP0000164749, MDP0000246894, MDP0000218737, MDP0000161865, MDP0000301405, MDP0000222590, MDP0000688928, MDP0000222443, MDP0000274788, MDP0000163346, MDP0000125731, MDP0000286448, MDP0000156016, MDP0000251701, MDP0000244872, MDP0000240079, MDP0000580570, MDP0000211698, MDP0000283732, MDP0000243164, MDP0000880912, MDP0000203763, MDP0000207253,
MDP0000255696, MDP0000712699, MDP0000298156, MDP0000143945, MDP0000297448, MDP0000446400, MDP0000281672, MDP0000137993, MDP0000202739, MDP0000214678, MDP0000306931, MDP0000273631, MDP0000133159, MDP0000175835, MDP0000689049, MDP0000173780, MDP0000788631, MDP0000680699, MDP0000431239, MDP0000298240, MDP0000208220, MDP0000292177, MDP0000377084, MDP0000217485, MDP0000223078,
MDP0000227189, MDP0000911918, MDP0000614959, MDP0000180376, MDP0000195583, MDP0000254258, MDP0000821787, MDP0000696952, MDP0000296334, MDP0000317444, MDP0000139526, MDP0000297011, MDP0000652722, MDP0000292425, MDP0000794936, MDP0000775970, MDP0000729348, MDP0000204896, MDP0000242685, MDP0000200820, MDP0000163493, MDP0000128281, MDP0000663501, MDP0000188945, MDP0000275949,
MDP0000247100, MDP0000283359, MDP0000453207, MDP0000161194, MDP0000271764, MDP0000128803, MDP0000268388, MDP0000947647, MDP0000768772, MDP0000244986, MDP0000301909, MDP0000892557, MDP0000282364, MDP0000129759, MDP0000516991, MDP0000881805, MDP0000301199, MDP0000476097, MDP0000193278, MDP0000781200, MDP0000725449, MDP0000213002, MDP0000138218, MDP0000715244, MDP0000611897,
MDP0000293898, MDP0000695359, MDP0000253709, MDP0000801478, MDP0000236325, MDP0000581831, MDP0000010661, MDP0000714762, MDP0000135675, MDP0000238119, MDP0000208065, MDP0000770759, MDP0000643216, MDP0000764157, MDP0000187794, MDP0000948645, MDP0000164620, MDP0000228858, MDP0000161487, MDP0000263060, MDP0000215635, MDP0000186783, MDP0000584172, MDP0000144202, MDP0000144618,
MDP0000722863, MDP0000648250, MDP0000291818, MDP0000202143, MDP0000418193, MDP0000239113, MDP0000673779, MDP0000867772, MDP0000509190, MDP0000236635, MDP0000265806, MDP0000679635, MDP0000254462, MDP0000240948, MDP0000376827, MDP0000703640, MDP0000301533, MDP0000607972, MDP0000677023, MDP0000234561, MDP0000686137, MDP0000186226, MDP0000274328, MDP0000174818, MDP0000310475,
MDP0000165594, MDP0000192638, MDP0000147563, MDP0000183112, MDP0000201574, MDP0000205080, MDP0000239617, MDP0000303971, MDP0000177991, MDP0000277099, MDP0000257015, MDP0000172495, MDP0000147702, MDP0000909996, MDP0000266515, MDP0000152807, MDP0000830882, MDP0000306801, MDP0000321075, MDP0000161533, MDP0000854949, MDP0000186694, MDP0000321984, MDP0000131315, MDP0000516194,
MDP0000233503, MDP0000361347, MDP0000740144, MDP0000680057, MDP0000420172, MDP0000848905, MDP0000160402, MDP0000296400, MDP0000782892, MDP0000296541, MDP0000949486, MDP0000161987, MDP0000290380, MDP0000238099, MDP0000250399, MDP0000866489, MDP0000495887, MDP0000267676, MDP0000655892, MDP0000164409, MDP0000319433, MDP0000219560, MDP0000663480, MDP0000119800, MDP0000157606,
MDP0000120172, MDP0000258518, MDP0000740353, MDP0000754445, MDP0000609019, MDP0000161816, MDP0000292716, MDP0000132843, MDP0000158667, MDP0000277055, MDP0000171672, MDP0000272716, MDP0000321404, MDP0000258644, MDP0000245017, MDP0000237772, MDP0000827624, MDP0000839889, MDP0000309976, MDP0000148525, MDP0000226512, MDP0000410663, MDP0000903338, MDP0000219689, MDP0000267478,
MDP0000653526, MDP0000542297, MDP0000258737, MDP0000149943, MDP0000166922, MDP0000263209, MDP0000154121, MDP0000307187, MDP0000462997, MDP0000147745, MDP0000205111, MDP0000208585, MDP0000854639, MDP0000657423, MDP0000398446, MDP0000715138, MDP0000151484, MDP0000739149, MDP0000159273, MDP0000843033, MDP0000311793, MDP0000199921, MDP0000906077, MDP0000945492, MDP0000168632,
MDP0000202258, MDP0000322466, MDP0000279104, MDP0000313984, MDP0000272752, MDP0000239289, MDP0000131366, MDP0000229435, MDP0000216682, MDP0000222318, MDP0000121309, MDP0000143330, MDP0000271423, MDP0000292272, MDP0000761145, MDP0000141678, MDP0000134381, MDP0000864349, MDP0000139585, MDP0000398639, MDP0000252092, MDP0000470095, MDP0000190231, MDP0000152067, MDP0000227582,
MDP0000680893, MDP0000844994, MDP0000912127, MDP0000203015, MDP0000606998, MDP0000665457, MDP0000653525, MDP0000349101, MDP0000795160, MDP0000336888, MDP0000173095, MDP0000265868, MDP0000263576, MDP0000303249, MDP0000143570, MDP0000419660, MDP0000269295, MDP0000133198, MDP0000245600, MDP0000355410, MDP0000843744, MDP0000174964, MDP0000249045, MDP0000402429, MDP0000853535,
MDP0000537022, MDP0000305907, MDP0000260561, MDP0000130950, MDP0000158403, MDP0000510890, MDP0000290663, MDP0000315361, MDP0000207019, MDP0000232803, MDP0000173505, MDP0000300397, MDP0000597821, MDP0000242235, MDP0000191853, MDP0000259250, MDP0000261327, MDP0000206290, MDP0000208874, MDP0000206889, MDP0000320684, MDP0000304491, MDP0000173687, MDP0000350229, MDP0000883813,
MDP0000343239, MDP0000269284, MDP0000215444, MDP0000253224, MDP0000182695, MDP0000495793, MDP0000628052, MDP0000255267, MDP0000300492, MDP0000425955, MDP0000804895, MDP0000289061, MDP0000319854, MDP0000199371, MDP0000286961, MDP0000119284, MDP0000461300, MDP0000289042, MDP0000302114, MDP0000268597, MDP0000231490, MDP0000126807, MDP0000194538, MDP0000834632, MDP0000145554,
MDP0000822226, MDP0000211603, MDP0000146811, MDP0000182939, MDP0000292481, MDP0000178506, MDP0000124525, MDP0000713045, MDP0000249285, MDP0000851102, MDP0000336867, MDP0000257091, MDP0000177778, MDP0000185846, MDP0000343645, MDP0000378945, MDP0000594960, MDP0000400371, MDP0000276411, MDP0000291035, MDP0000703247, MDP0000286854, MDP0000162834, MDP0000134543, MDP0000601705,
MDP0000250217, MDP0000260735, MDP0000880252, MDP0000306712, MDP0000276970, MDP0000274635, MDP0000180178, MDP0000272852, MDP0000570235, MDP0000270305, MDP0000744216, MDP0000152705, MDP0000278885, MDP0000780773, MDP0000837375, MDP0000320797, MDP0000180570, MDP0000216269, MDP0000317464, MDP0000262685, MDP0000130539, MDP0000321036, MDP0000589864, MDP0000293749, MDP0000175650,
MDP0000211938, MDP0000343648, MDP0000478139, MDP0000127858, MDP0000191614, MDP0000186627, MDP0000232997, MDP0000258694, MDP0000935671, MDP0000241291, MDP0000687839, MDP0000450601, MDP0000593790, MDP0000296631, MDP0000319920, MDP0000167791, MDP0000281355, MDP0000258562, MDP0000635945, MDP0000569492, MDP0000282806, MDP0000216918, MDP0000419045, MDP0000853654, MDP0000181941,
MDP0000186765, MDP0000875481, MDP0000319753, MDP0000271935, MDP0000164478, MDP0000408787, MDP0000525980, MDP0000178668, MDP0000181718, MDP0000310542, MDP0000294856, MDP0000524262, MDP0000841913, MDP0000320321, MDP0000164450, MDP0000300125, MDP0000210492, MDP0000256276, MDP0000155206, MDP0000270146, MDP0000323330, MDP0000208970, MDP0000810896, MDP0000692632, MDP0000069846,
MDP0000190369, MDP0000754275, MDP0000175999, MDP0000862491, MDP0000166117, MDP0000242423, MDP0000895313, MDP0000243393, MDP0000216026, MDP0000508747, MDP0000300363, MDP0000139684, MDP0000235270, MDP0000219014, MDP0000762971, MDP0000241444, MDP0000304348, MDP0000842545, MDP0000367740, MDP0000252563, MDP0000242456, MDP0000541805, MDP0000300726, MDP0000446336, MDP0000350902,
MDP0000320123, MDP0000180310, MDP0000135025, MDP0000179421, MDP0000319486, MDP0000244931, MDP0000340565, MDP0000289424, MDP0000424218, MDP0000771573, MDP0000675875, MDP0000136236, MDP0000283559, MDP0000193819, MDP0000341357, MDP0000687155, MDP0000124417, MDP0000149241, MDP0000152515, MDP0000396778, MDP0000305793, MDP0000126108, MDP0000217554, MDP0000132758, MDP0000621545,
MDP0000295921, MDP0000281427, MDP0000153894, MDP0000270712, MDP0000607841, MDP0000255617, MDP0000441758, MDP0000850015, MDP0000270398, MDP0000742797, MDP0000195508, MDP0000330429, MDP0000293806, MDP0000754267, MDP0000170335
